Gut microbiome atlas model msp_0393: Nitrogen metabolism
Organism: unclassified Ruminococcaceae (metagenomic species pangenome msp_0393)
3 reactions.
The model file names no subsystems; reactions are grouped by the subsystem or pathway that their identifiers have in BiGG, VMH, KEGG or MetaCyc, so a group may be only a fragment of its pathway.

1. Ammonia:(acceptor) oxidoreductase (rxn00109), EC 1.7.1.10, 1.7.99.1
   NADH + 2 H+ + Hydroxylamine → H2O + NAD + NH3  (cytosol)

2. ATP:carbamate phosphotransferase (rxn01016), EC 2.7.2.2
   ADP + Carbamoylphosphate → ATP + H+ + Carbamate  (cytosol)

3. ammonium-hydroxide:NADP+ oxidoreductase (rxn14028), EC 1.7.1.4
   H2O + 3 NAD + NH4OH → 3 NADH + 3 H+ + Nitrite  (cytosol)